Organism: Geodermatophilus siccatus. Proteins placed by automatic annotation (unreviewed entries).

Other members. Genes: SAMN05660642_02866 (A0A1G9UN24)

Pathway: phytoene biosynthesis (carotenoid biosynthesis) in Geodermatophilus siccatus.
